Organism: Fischerella muscicola CCMEE 5323. Proteins placed by automatic annotation (unreviewed entries).

Member: ferredoxin:protochlorophyllide reductase (ATP-dependent) (EC 1.3.7.7). Genes: chlB (CEN44_28290, A0A2N6JUP8)
  chlorophyllide a + oxidized 2[4Fe-4S]-[ferredoxin] + 2 ADP + 2 phosphate = protochlorophyllide a + reduced 2[4Fe-4S]-[ferredoxin] + 2 ATP + 2 H2O [RHEA:28202]

Pathway: bacteriochlorophyll biosynthesis (porphyrin-containing compound metabolism) in Fischerella muscicola CCMEE 5323.
